A KEGG organism pathway
Organism: Pedobacter sp. KBS0701 (Prokaryotes > Bacteria > Bacteroidota > Pedobacter)
Derived from the reference map by orthology, which does not show that the pathway is active here.

Reactions:
* Succinate semialdehyde => Succinate. Succinate semialdehyde + NAD+ + H2O <=> Succinate + NADH + H+ (R00713, EC 1.2.1.16). Catalysed by succinate-semialdehyde dehydrogenase / glutarate-semialdehyde dehydrogenase: FFJ24_006790.
* Succinate semialdehyde => Succinate. Succinate semialdehyde + NADP+ + H2O <=> Succinate + NADPH + H+ (R00714, EC 1.2.1.16, 1.2.1.79). Catalysed by succinate-semialdehyde dehydrogenase / glutarate-semialdehyde dehydrogenase: FFJ24_006790.
* L-Glutamate <=> Ammonia + 2-Oxoglutarate. L-Glutamate + NAD+ + H2O <=> 2-Oxoglutarate + Ammonia + NADH + H+ (R00243, EC 1.4.1.3). Catalysed by glutamate dehydrogenase (NAD(P)+): FFJ24_002985.
* L-Glutamate <=> Ammonia + 2-Oxoglutarate. L-Glutamate + NADP+ + H2O <=> 2-Oxoglutarate + Ammonia + NADPH + H+ (R00248, EC 1.4.1.13, 1.4.1.3). Catalysed by glutamate dehydrogenase (NAD(P)+): FFJ24_002985; glutamate synthase (NADPH) large chain: gltB (FFJ24_008640); glutamate synthase (NADPH) small chain: FFJ24_008645.
* L-Glutamine + 2-Oxoglutarate => L-Glutamate. 2 L-Glutamate + NADP+ <=> L-Glutamine + 2-Oxoglutarate + NADPH + H+ (R00114, EC 1.4.1.13). Catalysed by glutamate synthase (NADPH) large chain: gltB; glutamate synthase (NADPH) small chain: FFJ24_008645.
* L-Glutamate => L-Glutamine. ATP + L-Glutamate + Ammonia <=> ADP + Orthophosphate + L-Glutamine (R00253, EC 6.3.1.2). Catalysed by glutamine synthetase: FFJ24_005495, FFJ24_025385.
* L-Glutamine => Ammonia + L-Glutamate. L-Glutamine + H2O <=> L-Glutamate + Ammonia (R00256, EC 6.3.5.5). Catalysed by carbamoyl-phosphate synthase large subunit: carB (FFJ24_020710); carbamoyl-phosphate synthase small subunit: carA (FFJ24_015640).
* L-Glutamine => Carbamoyl phosphate. 2 ATP + L-Glutamine + HCO3- + H2O <=> 2 ADP + Orthophosphate + L-Glutamate + Carbamoyl phosphate (R00575, EC 6.3.5.5). Catalysed by carbamoyl-phosphate synthase large subunit: carB; carbamoyl-phosphate synthase small subunit: carA.
* 2-Oxoglutaramate => 2-Oxoglutarate. 2-Oxoglutaramate + H2O <=> 2-Oxoglutarate + Ammonia (R00269, EC 3.5.1.3). Catalysed by omega-amidase: FFJ24_007680.
* L-Glutamine => D-Glucosamine 6-phosphate. L-Glutamine + D-Fructose 6-phosphate <=> L-Glutamate + D-Glucosamine 6-phosphate (R00768, EC 2.6.1.16). Catalysed by glutamine---fructose-6-phosphate transaminase (isomerizing): glmS (FFJ24_019600).
* L-Glutamine => 5-Phosphoribosylamine. 5-Phosphoribosylamine + Diphosphate + L-Glutamate <=> L-Glutamine + 5-Phospho-alpha-D-ribose 1-diphosphate + H2O (R01072, EC 2.4.2.14). Catalysed by amidophosphoribosyltransferase: FFJ24_015400.
* (S)-1-Pyrroline-5-carboxylate <=> L-Glutamate. (S)-1-Pyrroline-5-carboxylate + NAD+ + 2 H2O <=> L-Glutamate + NADH + H+ (R00707, EC 1.2.1.88). Catalysed by 1-pyrroline-5-carboxylate dehydrogenase: pruA (FFJ24_017260).
* (S)-1-Pyrroline-5-carboxylate <=> L-Glutamate. (S)-1-Pyrroline-5-carboxylate + NADP+ + 2 H2O <=> L-Glutamate + NADPH + H+ (R00708, EC 1.2.1.88). Catalysed by 1-pyrroline-5-carboxylate dehydrogenase: pruA.
* Pyruvate => L-Alanine. L-Alanine + NAD+ + H2O <=> Pyruvate + Ammonia + NADH + H+ (R00396, EC 1.4.1.1). Catalysed by alanine dehydrogenase: FFJ24_022230.
* 2-Oxosuccinamate => Oxaloacetate. 2-Oxosuccinamate + H2O <=> Oxaloacetate + Ammonia (R00348, EC 3.5.1.3). Catalysed by omega-amidase: FFJ24_007680.
* L-Aspartate <=> Oxaloacetate. L-Aspartate + 2-Oxoglutarate <=> Oxaloacetate + L-Glutamate (R00355, EC 2.6.1.1). Catalysed by aspartate aminotransferase: FFJ24_005270, FFJ24_007125, FFJ24_018930.
* L-Aspartate => Oxaloacetate. L-Aspartate + H2O + Oxygen <=> Oxaloacetate + Ammonia + Hydrogen peroxide (R00357, EC 1.4.3.16). Catalysed by L-aspartate oxidase: nadB (FFJ24_021975).
* L-Asparagine => L-Aspartate. L-Asparagine + H2O <=> L-Aspartate + Ammonia (R00485, EC 3.5.1.1). Catalysed by L-asparaginase: FFJ24_025560; L-asparaginase / beta-aspartyl-peptidase: FFJ24_016010, FFJ24_020210.
* L-Aspartate => N6-(1,2-Dicarboxyethyl)-AMP. GTP + IMP + L-Aspartate <=> GDP + Orthophosphate + N6-(1,2-Dicarboxyethyl)-AMP (R01135, EC 6.3.4.4). Catalysed by adenylosuccinate synthase: FFJ24_014745.
* N6-(1,2-Dicarboxyethyl)-AMP => Fumarate. N6-(1,2-Dicarboxyethyl)-AMP <=> Fumarate + AMP (R01083, EC 4.3.2.2). Catalysed by adenylosuccinate lyase: purB (FFJ24_012415).
* L-Aspartate => N-Carbamoyl-L-aspartate. Carbamoyl phosphate + L-Aspartate <=> Orthophosphate + N-Carbamoyl-L-aspartate (R01397, EC 2.1.3.2). Catalysed by aspartate carbamoyltransferase catalytic subunit: FFJ24_014900.
* L-Aspartate => N-(L-Arginino)succinate. ATP + L-Citrulline + L-Aspartate <=> AMP + Diphosphate + N-(L-Arginino)succinate (R01954, EC 6.3.4.5). Catalysed by argininosuccinate synthase: argG (FFJ24_019010).
* N-(L-Arginino)succinate => Fumarate. N-(L-Arginino)succinate <=> Fumarate + L-Arginine (R01086, EC 4.3.2.1). Catalysed by argininosuccinate lyase: argH (FFJ24_018945).

The pathway described above: Alanine, aspartate and glutamate metabolism - Pedobacter sp. KBS0701
KEGG pathway pek00250
Class: Metabolism > Amino acid metabolism
